AGORA2 Paeniclostridium sordellii SSCC33589: Vitamin B12 metabolism
Organism: Paeniclostridium sordellii SSCC33589
23 reactions and 12 genes.
Reactions are grouped by the subsystem they have in other AGORA2 strains.

reaction | equation | compartment | EC | gene rule | PMID
ADCYRS: adenosylcobyric acid synthase (glutamine-hydrolysing) | Adenosyl cobyrinate diamide + 4 ATP + 4 L-glutamine + 4 Water => adenosyl-cobyric acid + 4 ADP + 4 L-glutamate + 4 proton + 4 hydrogenphosphate | cytoplasm | 6.3.5.10 | Paeniclostridium_sordellii_SSCC33589__.RAST.CDS.1062 | -
ADCPS1: adenosylcobinamide-phosphate synthase | adenosyl-cobyric acid + 1-Aminopropan-2-ol + ATP => Adenosyl cobinamide + ADP + proton + hydrogenphosphate | cytoplasm | 6.3.1.10 | Paeniclostridium_sordellii_SSCC33589__.RAST.CDS.1060 | -
ADOCBIK: Adenosyl cobinamide kinase | Adenosyl cobinamide + ATP => Adenosyl cobinamide phosphate + ADP + proton | cytoplasm | 2.7.1.156 | Paeniclostridium_sordellii_SSCC33589__.RAST.CDS.1065 | -
ACBIPGT: Adenosyl cobinamide phosphate guanyltransferase | Adenosyl cobinamide phosphate + GTP + proton => Adenosine-GDP-cobinamide + Diphosphate | cytoplasm | 2.7.1.156 | Paeniclostridium_sordellii_SSCC33589__.RAST.CDS.1065 | -
ADOCBLS: Adenosylcobalamin 5-phosphate synthase | Adenosine-GDP-cobinamide + N1-(alpha-D-ribosyl)-5,6-dimethylbenzimidazole => Adenosylcobalamin + GMP + proton | cytoplasm | 3.1.3.73 | Paeniclostridium_sordellii_SSCC33589__.RAST.CDS.1064 | -
ADOCBIK2: Adenosyl cobinamide kinase (GTP) | Adenosyl cobinamide + GTP => Adenosyl cobinamide phosphate + GDP + proton | cytoplasm | 2.7.1.156 | Paeniclostridium_sordellii_SSCC33589__.RAST.CDS.1065 | -
CBIAT: Cobinamide adenyltransferase | ATP + Cobinamide + proton <=> Adenosyl cobinamide + triphosphate(5-) | cytoplasm | 2.5.1.17 | - | -
ADCPS2: adenosylcobinamide-phosphate synthase | adenosyl-cobyric acid + D-1-Aminopropan-2-ol O-phosphate + ATP => Adenosyl cobinamide phosphate + ADP + proton + hydrogenphosphate | cytoplasm | 6.3.1.10 | Paeniclostridium_sordellii_SSCC33589__.RAST.CDS.1060 | -
CPC8MM: precorrin-8X methylmutase | cobalt-precorrin 8 <=> Cobyrinate | cytoplasm | 5.4.1.2 | Paeniclostridium_sordellii_SSCC33589__.RAST.CDS.1057 | -
CPPPGO2: Oxygen Independent coproporphyrinogen-III oxidase | 2 S-Adenosyl-L-methionine + Coproporphyrinogen III => 2 Carbon dioxide + 2 5-Deoxyadenosine + 2 L-methionine + Protoporphyrinogen IX | cytoplasm | 1.3.99.22 | - | -
PC17M: precorrin-3B C17-methyltransferase | S-Adenosyl-L-methionine + Precorrin 3B => S-Adenosyl-L-homocysteine + 3 proton + Precorrin 4 | cytoplasm | 2.1.1.131 | Paeniclostridium_sordellii_SSCC33589__.RAST.CDS.1051 | -
P1CM: S adenosyl L methionine precorrin 1 C methyltransferase | S-Adenosyl-L-methionine + Precorrin 1 <=> S-Adenosyl-L-homocysteine + dihydrosirohydrochlorin | cytoplasm | - | Paeniclostridium_sordellii_SSCC33589__.RAST.CDS.1045 | -
UPP3MT3: S adenosyl L methionine uroporphyrinogen III C methyltransferase | S-Adenosyl-L-methionine + Uroporphyrinogen III <=> S-Adenosyl-L-homocysteine + proton + Precorrin 1 | cytoplasm | - | Paeniclostridium_sordellii_SSCC33589__.RAST.CDS.1045 | -
PC20M: precorrin-2 C20-methyltransferase | S-Adenosyl-L-methionine + dihydrosirohydrochlorin => S-Adenosyl-L-homocysteine + proton + Precorrin 3 A | cytoplasm | 2.1.1.130 | Paeniclostridium_sordellii_SSCC33589__.RAST.CDS.1048 | -
PC11M: precorrin-4 C11-methyltransferase | S-Adenosyl-L-methionine + Precorrin 4 => S-Adenosyl-L-homocysteine + proton + Precorrin 5 | cytoplasm | 2.1.1.133 | Paeniclostridium_sordellii_SSCC33589__.RAST.CDS.1053 | -
PC8XM: precorrin-8X methylmutase | proton + Precorrin 8 => Hydrogenobyrinate | cytoplasm | 5.4.1.2 | Paeniclostridium_sordellii_SSCC33589__.RAST.CDS.1057 | -
RZ5PP: alpha-ribazole 5-phosphate phosphatase | N1-(5-Phospho-alpha-D-ribosyl)-5,6-dimethylbenzimidazole + Water => hydrogenphosphate + N1-(alpha-D-ribosyl)-5,6-dimethylbenzimidazole | cytoplasm | 3.1.3.- | Paeniclostridium_sordellii_SSCC33589__.RAST.CDS.1063 | -
SHCHCC2: sirohydrochlorin cobaltochelatase, irreversible | Co2+ + sirohydrochlorin => cobalt-precorrin 2 + proton | cytoplasm | 4.99.1.3 | Paeniclostridium_sordellii_SSCC33589__.RAST.CDS.1049 | -
CPC2MT: precorrin-2 C20-methyltransferase | S-Adenosyl-L-methionine + cobalt-precorrin 2 => S-Adenosyl-L-homocysteine + cobalt-precorrin 3 + proton | cytoplasm | 2.1.1.130 | Paeniclostridium_sordellii_SSCC33589__.RAST.CDS.1048 | -
CPC3MT: precorrin-3B C17-methyltransferase | S-Adenosyl-L-methionine + cobalt-precorrin 3 => S-Adenosyl-L-homocysteine + cobalt-precorrin 4 | cytoplasm | 2.1.1.131 | Paeniclostridium_sordellii_SSCC33589__.RAST.CDS.1051 | -
CPC4MT: precorrin-4 C11-methyltransferase | S-Adenosyl-L-methionine + cobalt-precorrin 4 => S-Adenosyl-L-homocysteine + cobalt-precorrin 5 + proton | cytoplasm | 2.1.1.133 | Paeniclostridium_sordellii_SSCC33589__.RAST.CDS.1053 | -
SHCHF: sirohydrochlorin ferrochelatase | Fe2+ + sirohydrochlorin => 3 proton + Siroheme | cytoplasm | 2.1.1.107, 1.3.1.76, 4.99.1.4 | Paeniclostridium_sordellii_SSCC33589__.RAST.CDS.1049 | -
THRPD: threonine-phosphate decarboxylase | proton + L-Threonine O-3-phosphate => D-1-Aminopropan-2-ol O-phosphate + Carbon dioxide | cytoplasm | 4.1.1.81 | Paeniclostridium_sordellii_SSCC33589__.RAST.CDS.1059 | -